Folate biosynthesis in Mycobacterium nebraskense
Subsystem of 244292.6 (emmamglass/ProbioticsAndWomensHealth), a genome-scale metabolic model of Mycobacterium nebraskense. It holds 15 reactions and 18 genes.
The model file names no subsystems; reactions are grouped by the subsystem or pathway that their identifiers have in BiGG, VMH, KEGG or MetaCyc, so a group may be only a fragment of its pathway.
The model names genes by KEGG entries, such as fnf:BSQ88_09570. These are probably homologs, not this organism's own genes.

1. Gtp 8,9-Hydrolase, EC 3.5.4.16
   H2O + GTP => Formamidopyrimidine nucleoside triphosphate + H+  (cytosol)
   Genes: fnf:BSQ88_09570 or mpa:MAP_0449

2. Formamidopyrimidine Nucleoside Triphosphate Amidohydrolase, EC 3.5.4.16
   H2O + Formamidopyrimidine nucleoside triphosphate <=> 2,5-Diaminopyrimidine nucleoside triphosphate + Formate + H+  (cytosol)
   Genes: fnf:BSQ88_09570 or mpa:MAP_0449

3. 2,5-Diaminopyrimidine Nucleoside Triphosphate Mutase, EC 3.5.4.16
   2,5-Diaminopyrimidine nucleoside triphosphate <=> 2,5-Diamino-6-(5'-triphosphoryl-3',4'-trihydroxy-2'-oxopentyl)- amino-4-oxopyrimidine  (cytosol)
   Genes: fnf:BSQ88_09570 or mpa:MAP_0449

4. 2-Amino-4-Hydroxy-6-(Erythro-1,2,3-Trihydroxypropyl) Dihydropteridine Triphosphate Hydrolase, EC 3.5.4.16
   2,5-Diamino-6-(5'-triphosphoryl-3',4'-trihydroxy-2'-oxopentyl)- amino-4-oxopyrimidine => 7,8-Dihydroneopterin 3'-triphosphate + H2O  (cytosol)
   Genes: fnf:BSQ88_09570 or mpa:MAP_0449

5. 2-Amino-4-Hydroxy-6-(Erythro-1,2,3-Trihydroxypropyl) Dihydropteridine Triphosphate Lyase, EC 4.2.3.12
   7,8-Dihydroneopterin 3'-triphosphate <=> 6-Pyruvoyltetrahydropterin + Triphosphate  (cytosol)
   Genes: stri:C7M71_024790

6. 7,8-Dihydroneopterin 3'-Triphosphate Acetaldehyde-Lyase (6-Carboxy-5,6,7,8-Tetrahydropterin And Triphosphate-Forming), EC 4.1.2.50
   H2O + 7,8-Dihydroneopterin 3'-triphosphate <=> 2-amino-4-oxo-3,4,5,6,7,8-hexahydropteridine-6-carboxylate + H+ + Acetaldehyde + Triphosphate  (cytosol)
   Genes: stri:C7M71_024790

7. 2-Amino-4-Hydroxy-6-(Erythro-1,2,3-Trihydroxypropyl) Dihydropteridine Triphosphate Phosphohydrolase (Alkaline Optimum), EC 3.1.3.1
   3 H2O + 7,8-Dihydroneopterin 3'-triphosphate => 3 Phosphate + 2 H+ + Dihydroneopterin  (cytosol)
   Genes: llm:llmg_1854 or bac:BamMC406_4384

8. Dihydroneopterin Aldolase, EC 4.1.2.25
   Dihydroneopterin <=> Glycolaldehyde + 6-hydroxymethyl dihydropterin  (cytosol)
   Genes: mpa:MAP_0451

9. 2-Amino-4-hydroxy-6-hydroxymethyl-7,8-dihydropteridine:4-, EC 2.5.1.15
   ABEE + 6-hydroxymethyl dihydropterin <=> H2O + Dihydropteroate  (cytosol)
   Genes: mavi:RC58_06180 or mchi:AN480_02285

10. 7,8-dihydrofolate synthetase, EC 6.3.2.12, 6.3.2.17
   ATP + L-Glutamate + Dihydropteroate => ADP + Phosphate + H+ + Dihydrofolate  (cytosol)
   Genes: mfj:MFLOJ_52330

11. Dihydroneopterin triphosphate pyrophosphatase, EC 3.6.1.-, 3.6.1.67
   H2O + 7,8-Dihydroneopterin 3'-triphosphate => Dihydroneopterin phosphate + PPi + H+  (cytosol)
   Genes: nel:NELON_06410

12. Molybdenum Cofactor Biosynthesis Protein 1, EC 4.1.99.18
   H2O + GTP => 8-amino-2,12,12-trihydroxy-4,4a,5a,6,9,10,11,11a,12,12a-decahydro-[1,3,2]dioxaphosphinino[4',5':5,6]pyrano[3,2-g]pteridine 2-oxide + PPi + H+  (cytosol)
   Genes: mtuh:I917_06110 or swo:Swol_1860 or mmal:CKJ54_04310 or sur:STAUR_4688

13. Aminodeoxychorismate Synthase, EC 2.6.1.85
   L-Glutamine + Chorismate <=> ADC + L-Glutamate  (cytosol)
   Genes: rha:RHA1_ro06665 or mmal:CKJ54_04955 or mshg:MSG_00018

14. Aminodeoxychorismate Lyase, EC 4.1.3.38
   ADC => Pyruvate + H+ + ABEE  (cytosol)
   Genes: mavi:RC58_16000

15. (2-amino-4-hydroxy-7,8-dihydropteridin-6-yl)methyl-diphosphate:4-aminobenzoate 2-amino-4-hydroxydihydropteridine-6-methenyltransferase, EC 2.5.1.15
   ABEE + 2-Amino-4-hydroxy-6-hydroxymethyl-7-8-dihydropteridinediphosphate => Dihydropteroate + PPi  (cytosol)
   Genes: mavi:RC58_06180 or mchi:AN480_02285